Organism: Oleiagrimonas citrea. Proteins placed by automatic annotation (unreviewed entries).

Sub-pathway: L-alanine and anthranilate from L-kynurenine
Step 1 of 1: kynureninase (EC 3.7.1.3). Genes: kynU (HF690_01645, A0A846ZET8)
  3-hydroxy-L-kynurenine + H2O = 3-hydroxyanthranilate + L-alanine + H(+) [RHEA:25143]
  L-kynurenine + H2O = anthranilate + L-alanine + H(+) [RHEA:16813]

Pathway: L-kynurenine degradation (amino-acid degradation) in Oleiagrimonas citrea.
